Organism: Sulfuritalea hydrogenivorans sk43H DSM 22779, genome GCF_000828635.1 (Betaproteobacteria); 6 of 12 orthologous groups of one pathway present.

- CpaB, Flp/Tad pilus assembly protein CpaB/RcpC (COG3745): SUTH_RS11940 (WP_041099513.1, 371 aa)
- CpaC, Flp/Tad pilus assembly secretin CpaC/RcpA (COG4964): SUTH_RS18535 (WP_052473587.1, 430 aa)
- CpaF, Flp/Tad pilus assembly ATPase CpaF/TadA (COG4962): SUTH_RS11950 (WP_070099344.1, 571 aa)
- TadB, Flp/Tad pilus assembly platform protein TadB (COG4965): SUTH_RS11955 (WP_041099515.1, 283 aa)
- TadC, Flp/Tad pilus assembly platform protein TadC (COG2064): SUTH_RS11960 (WP_041099517.1, 294 aa)
- TadD, Flp/Tad pilus assembly pilotin TadD, contains TPR repeats (COG5010): SUTH_RS02770 (WP_084207229.1, 875 aa), SUTH_RS08330 (WP_171817335.1, 233 aa), SUTH_RS11905 (WP_148312921.1, 583 aa)
Not found in this genome: CpaA (COG4960), CpaE (COG4963), Flp (COG3847), RcpB (COG6008), TadE (COG4961), TadF (COG6007)

Pathway or system: Flp/Tad pili.
